# Protein degradation > N-end rule pathway of targeted proteolysis > N-terminal modification

Organism: Galdieria sulphuraria
Source: MapMan bin assignment (Mercator4 X4, Ensembl Plants 39)

Protein degradation > N-end rule pathway of targeted proteolysis > N-terminal modification > arginyl-tRNA-protein transferase (ATE) (1):
- Gasu_02860 (arginine-tRNA-protein transferase)

Identifier: 19.3.1
Parent bin: Protein degradation > N-end rule pathway of targeted proteolysis
Child terms with annotated genes: Protein degradation > N-end rule pathway of targeted proteolysis > N-terminal modification > arginyl-tRNA-protein transferase (ATE) (1)
